DTDP-L-rhamnose biosynthesis in Bacteroides pyogenes

Class: Carbohydrate biosynthesis. Proteins placed by automatic annotation (unreviewed entries).

Member: dTDP-4-dehydrorhamnose 3,5-epimerase (EC 5.1.3.13). Genes: rfbC (FNJ60_06910, A0A5D3ENV8)
  dTDP-4-dehydro-6-deoxy-alpha-D-glucose = dTDP-4-dehydro-beta-L-rhamnose [RHEA:16969]
Member: dTDP-4-dehydrorhamnose reductase (EC 1.1.1.133). Genes: rfbD (FNJ60_02460, A0A5D3FNH0)
  dTDP-beta-L-rhamnose + NADP(+) = dTDP-4-dehydro-beta-L-rhamnose + NADPH + H(+) [RHEA:21796]
